One subsystem of Dekkera_bruxellensis (Yeast-Species-GEMs, originalModels), a genome-scale metabolic model of Brettanomyces bruxellensis: 5 reactions and 21 genes.

1. adenylate cyclase, EC 4.6.1.1
   ATP -> 3',5'-cyclic AMP + diphosphate  (cytoplasm)
   Genes: CYR1 [A0A3F2Y8M3_DEKBR]
   KEGG R00089; MetaNetX MNXR95444

2. D-fructose transport
   D-fructose [extracellular] + H+ [extracellular] -> D-fructose [cytoplasm] + H+ [cytoplasm]
   Genes: HXT15 [YDL245C] or HXT7 [YDR342C] or HXT6 [YDR343C] or HXT3 [YDR345C] or HXT13 [YEL069C] or HXT10 [YFL011W] or HXT4 [YHR092C] or HXT1 [YHR094C] or HXT5 [A0A3F2Y9X4_DEKBR] or HXT8 [YJL214W] or HXT9 [YJL219W] or HXT16 [YJR158W] or HXT2 [YMR011W] or HXT17 [YNR072W] or HXT11 [YOL156W] or A0A3F2YAB6_DEKBR
   MetaNetX MNXR99664

3. D-galactose transport
   D-galactose [extracellular] + H+ [extracellular] -> D-galactose [cytoplasm] + H+ [cytoplasm]
   Genes: STL1 [A0A3F2Y459_DEKBR] or HXT10 [YFL011W] or HXT9 [YJL219W] or GAL2 [YLR081W] or HXT11 [YOL156W]
   MetaNetX MNXR100026

4. D-mannose transport
   D-mannose [extracellular] + H+ [extracellular] -> D-mannose [cytoplasm] + H+ [cytoplasm]
   Genes: HXT15 [YDL245C] or HXT7 [YDR342C] or HXT6 [YDR343C] or HXT3 [YDR345C] or HXT13 [YEL069C] or HXT10 [YFL011W] or HXT4 [YHR092C] or HXT1 [YHR094C] or HXT5 [A0A3F2Y9X4_DEKBR] or HXT8 [YJL214W] or HXT9 [YJL219W] or HXT16 [YJR158W] or HXT2 [YMR011W] or HXT17 [YNR072W] or HXT11 [YOL156W] or A0A3F2YAB6_DEKBR
   MetaNetX MNXR101403

5. glucose transport
   D-glucose [extracellular] -> D-glucose [cytoplasm]
   Genes: HXT15 [YDL245C] or MPH2 [YDL247W] or HXT7 [YDR342C] or HXT6 [YDR343C] or HXT3 [YDR345C] or STL1 [A0A3F2Y459_DEKBR] or HXT13 [YEL069C] or HXT10 [YFL011W] or HXT4 [YHR092C] or HXT1 [YHR094C] or HXT5 [A0A3F2Y9X4_DEKBR] or HXT8 [YJL214W] or HXT9 [YJL219W] or HXT16 [YJR158W] or MPH3 [YJR160C] or GAL2 [YLR081W] or HXT2 [YMR011W] or HXT17 [YNR072W] or HXT11 [YOL156W] or A0A3F2YAB6_DEKBR
   MetaNetX MNXR100188

Genes: CYR1, HXT15, HXT7, HXT6, HXT3, HXT13, HXT10, HXT4, HXT1, HXT5, HXT8, HXT9, HXT16, HXT2, HXT17, HXT11, A0A3F2YAB6_DEKBR, STL1, GAL2, MPH2, MPH3

Subsystem: Meiosis - yeast